Gut microbiome atlas model msp_0949: Peptidoglycan biosynthesis
Organism: unclassified Erysipelotrichaceae (metagenomic species pangenome msp_0949)
11 reactions.
The model file names no subsystems; reactions are grouped by the subsystem or pathway that their identifiers have in BiGG, VMH, KEGG or MetaCyc, so a group may be only a fragment of its pathway.

reaction | equation | compartment | EC | gene rule | PMID
rxn03140: UDP-N-acetylmuramoyl-L-alanyl-D-glutamyl-L-lysine:alanyl-D-alanine | ATP + Ala-Ala + UDP-N-acetylmuramoyl-L-alanyl-D-glutamyl-L-lysine -> ADP + Phosphate + H+ + UDP-N-acetylmuramoyl-L-alanyl-D-glutamyl-L-lysyl-D-alanyl-D-alanine | cytosol | 6.3.2.10 | - | -
rxn03141: UDP-N-acetylmuramoyl-L-alanyl-D-glutamyl-L-lysine:alanyl-D-alanine | ATP + Ala-Ala + UDP-N-acetylmuramoyl-L-alanyl-gamma-D-glutamyl-L-lysine -> ADP + Phosphate + H+ + UDPMurAc(oyl-L-Ala-D-gamma-Glu-L-Lys-D-Ala-D-Ala) | cytosol | 6.3.2.10 | - | -
rxn03903: UDPMurAc(oyl-L-Ala-D-gamma-Glu-L-Lys-D-Ala-D-Ala):undecaprenyl- | Undecaprenylphosphate + UDPMurAc(oyl-L-Ala-D-gamma-Glu-L-Lys-D-Ala-D-Ala) <-> UMP + MurAc(oyl-L-Ala-D-gamma-Glu-L-Lys-D-Ala-D-Ala)-diphospho- undecaprenol | cytosol | 2.7.8.13 | - | -
rxn03904: UDPMurAc(oyl-L-Ala-D-gamma-Glu-L-Lys-D-Ala-D-Ala):undecaprenyl- | Undecaprenylphosphate + UDP-N-acetylmuramoyl-L-alanyl-D-glutamyl-6-carboxy-L-lysyl-D-alanyl- D-alanine <-> UMP + Undecaprenyl-diphospho-N-acetylmuramoyl-L-alanyl-D-glutamyl-meso-2-6-diaminopimeloyl-D-alanyl-D-alanine | cytosol | 2.7.8.13 | - | -
rxn03408: UDP-N-acetylglucosamine-N-acetylmuramyl-(pentapeptide)pyrophosphoryl-undecaprenol N-acetylglucosamine transferase | UDP-N-acetylglucosamine + Undecaprenyl-diphospho-N-acetylmuramoyl-L-alanyl-D-glutamyl-meso-2-6-diaminopimeloyl-D-alanyl-D-alanine <-> UDP + Undecaprenyl-diphospho-N-acetylmuramoyl--N-acetylglucosamine-L-ala-D-glu-meso-2-6-diaminopimeloyl-D-ala-D-ala | cytosol | 2.4.1.227 | - | -
rxn03933: UDP-N-acetylglucosamine-N-acetylmuramyl-(pentapeptide)pyrophosphoryl-undecaprenol N-acetylglucosamine transferase | UDP-N-acetylglucosamine + MurAc(oyl-L-Ala-D-gamma-Glu-L-Lys-D-Ala-D-Ala)-diphospho- undecaprenol <-> UDP + Undecaprenyl-diphospho-N-acetylmuramoyl-(N-acetylglucosamine)-L-alanyl-gamma-D-glutamyl-L-lysyl-D-alanyl-D-alanine | cytosol | 2.4.1.227 | - | -
rxn03407: Undecaprenyl-diphospho-N-acetylmuramoyl-(N-acetylglucosamine)- | ATP + NH3 + Undecaprenyl-diphospho-N-acetylmuramoyl-(N-acetylglucosamine)-L-alanyl-gamma-D-glutamyl-L-lysyl-D-alanyl-D-alanine -> ADP + Phosphate + H+ + Undecaprenyl-diphospho-N-acetylmuramoyl-(N-acetylglucosamine)-L-alanyl-D-isoglutaminyl-L-lysyl-D-alanyl-D-alanine | cytosol | 6.3.1.2 | - | -
rxn13996: L-alanyl-tRNA:undecaprenyl-diphospho-N-acetylmuramoyl-(N-acetylglucosamine)-L-alanyl-gamma-D-glutamyl-L-lysyl-D-alanyl-D-alanine N6-alanyltransferase | Undecaprenyl-diphospho-N-acetylmuramoyl-(N-acetylglucosamine)-L-alanyl-gamma-D-glutamyl-L-lysyl-D-alanyl-D-alanine + L-Alanyl-tRNA <-> tRNA(Ala) + Undecaprenyl-diphospho-N-acetylmuramoyl-(N-acetylglucosamine)-L-alanyl-gamma-D-glutamyl-L-lysyl-(L-alanyl)-D-alanyl-D-alanine | cytosol | 2.3.2.10 | - | -
rxn03901: Undecaprenyl-diphosphate phosphohydrolase | H2O + Bactoprenyl diphosphate -> Phosphate + H+ + Undecaprenylphosphate | cytosol | 3.6.1.27 | - | -
rxn14147: glycyl-tRNA:undecaprenyl-diphospho-N-acetylmuramoyl-(N-acetylglucosamine)-L-alanyl-D-isoglutaminyl-L-lysyl-(glycyl)-D-alanyl-D-alanine glycyltransferase | 2 Glycyl-tRNA(Gly) + Und-PP-MurNAc-(GlcNAc)-L-Ala-D-isoglutaminyl-L-Lys-(Gly)-D-Ala-D-Ala <-> 2 tRNA(Gly) + Und-PP-MurNAc-(GlcNAc)-L-Ala-D-isoglutaminyl-L-Lys-(Gly)3-D-Ala-D-Ala | cytosol | 2.3.2.- | - | -
rxn14198: glycyl-tRNA:undecaprenyl-diphospho-N-acetylmuramoyl-(N-acetylglucosamine)-L-alanyl-D-isoglutaminyl-L-lysyl-(glycyl)3-D-alanyl-D-alanine glycyltransferase | 2 Glycyl-tRNA(Gly) + Und-PP-MurNAc-(GlcNAc)-L-Ala-D-isoglutaminyl-L-Lys-(Gly)3-D-Ala-D-Ala <-> Undecaprenyl-diphospho-N-acetylmuramoyl-(N-acetylglucosamine)-L- alanyl-D-isoglutaminyl-L-lysyl-(glycyl)5-D-alanyl-D-alanine + 2 tRNA(Gly) | cytosol | 2.3.2.- | - | -